Organism: Allium sativum
Source: MapMan bin assignment (PLAZA 5.0)

Metabolite transporter (75):
Asa0G00385, Asa0G00559, Asa0G01800, Asa0G02245, Asa0G02631, Asa0G04175, Asa0G04497, Asa1G00285, Asa1G02046, Asa1G04790, Asa2G00457, Asa2G00630, Asa2G00634, Asa2G00638, Asa2G04168, Asa2G05313, Asa2G06382, Asa2G06789, Asa3G01298, Asa3G01778, Asa3G01794, Asa3G01820, Asa3G03171, Asa3G03528, Asa3G04413,
Asa3G04993, Asa4G01090, Asa4G01984, Asa4G02058, Asa4G02062, Asa4G02063, Asa4G02065, Asa4G03136, Asa4G04813, Asa4G04844, Asa4G05569, Asa4G06032, Asa4G06035, Asa4G06231, Asa4G06354, Asa4G06358, Asa5G00448, Asa5G00449, Asa5G01359, Asa5G03474, Asa5G03826, Asa5G03827, Asa6G00608, Asa6G00609, Asa6G05285,
Asa7G01138, Asa7G02755, Asa7G04291, Asa7G04918, Asa7G05372, Asa7G05390, Asa7G05394, Asa7G05395, Asa7G05637, Asa8G00821, Asa8G00822, Asa8G00824, Asa8G02529, Asa8G02851, Asa8G02853, Asa8G02854, Asa8G02856, Asa8G02859, Asa8G05482, Asa8G05483, Asa8G05487, Asa8G05488, Asa8G05489, Asa8G05491, Asa8G05938

Metabolite transporter (1):
Asa5G00845

Metal-citrate complex transporter (5):
Asa2G06386, Asa2G01980, Asa7G03893, Asa7G03892, Asa2G06382

MapMan bin: Solute transport > carrier-mediated transport > MOP superfamily > MATE family
Identifier: 24.2.4.1
Parent bin: Solute transport > carrier-mediated transport > MOP superfamily
Child terms with annotated genes: Solute transport > carrier-mediated transport > MOP superfamily > MATE family > metabolite transporter (DTX) (75); Solute transport > carrier-mediated transport > MOP superfamily > MATE family > metabolite transporter (EDS5) (1); Solute transport > carrier-mediated transport > MOP superfamily > MATE family > metal-citrate complex transporter (FRD) (5)
